L-histidine biosynthesis in endosymbiont of Riftia pachyptila (vent Ph05)

Class: Amino-acid biosynthesis. Proteins placed by automatic annotation (unreviewed entries).

Sub-pathway: L-histidine from 5-phospho-alpha-D-ribose 1-diphosphate
Step 1 of 9: ATP phosphoribosyltransferase (EC 2.4.2.17). Genes: hisG (Rifp1Sym_br00160, G2DDU6)
  1-(5-phospho-beta-D-ribosyl)-ATP + diphosphate = 5-phospho-alpha-D-ribose 1-diphosphate + ATP [RHEA:18473]
Step 2 of 9: phosphoribosyl-ATP diphosphatase (EC 3.6.1.31). Genes: hisE (Rifp1Sym_cq00200, G2DFG3)
  1-(5-phospho-beta-D-ribosyl)-ATP + H2O = 1-(5-phospho-beta-D-ribosyl)-5'-AMP + diphosphate + H(+) [RHEA:22828]
Step 3 of 9: phosphoribosyl-AMP cyclohydrolase (EC 3.5.4.19); phosphoribosyl-ATP diphosphatase (EC 3.6.1.31). Genes: hisI (Rifp1Sym_cq00190, G2DFG2)
  1-(5-phospho-beta-D-ribosyl)-5'-AMP + H2O = 1-(5-phospho-beta-D-ribosyl)-5-[(5-phospho-beta-D-ribosylamino)methylideneamino]imidazole-4-carboxamide [RHEA:20049]
  1-(5-phospho-beta-D-ribosyl)-ATP + H2O = 1-(5-phospho-beta-D-ribosyl)-5'-AMP + diphosphate + H(+) [RHEA:22828]
Step 4 of 9: 1-(5-phosphoribosyl)-5-[(5-phosphoribosylamino)methylideneamino]imidazole-4-carboxamide isomerase (EC 5.3.1.16). Genes: hisA (Rifp1Sym_cq00170, G2DFG0)
  1-(5-phospho-beta-D-ribosyl)-5-[(5-phospho-beta-D-ribosylamino)methylideneamino]imidazole-4-carboxamide = 5-[(5-phospho-1-deoxy-D-ribulos-1-ylimino)methylamino]-1-(5-phospho-beta-D-ribosyl)imidazole-4-carboxamide [RHEA:15469]
Step 5 of 9: imidazole glycerol-phosphate synthase (EC 4.3.2.10). Genes: hisF (Rifp1Sym_cq00180, G2DFG1)
  5-[(5-phospho-1-deoxy-D-ribulos-1-ylimino)methylamino]-1-(5-phospho-beta-D-ribosyl)imidazole-4-carboxamide + L-glutamine = D-erythro-1-(imidazol-4-yl)glycerol 3-phosphate + 5-amino-1-(5-phospho-beta-D-ribosyl)imidazole-4-carboxamide + L-glutamate + H(+) [RHEA:24793]
Step 5 of 9: imidazole glycerol-phosphate synthase (EC 4.3.2.10); glutaminase (EC 3.5.1.2). Genes: hisH (Rifp1Sym_cq00160, G2DFF9)
  5-[(5-phospho-1-deoxy-D-ribulos-1-ylimino)methylamino]-1-(5-phospho-beta-D-ribosyl)imidazole-4-carboxamide + L-glutamine = D-erythro-1-(imidazol-4-yl)glycerol 3-phosphate + 5-amino-1-(5-phospho-beta-D-ribosyl)imidazole-4-carboxamide + L-glutamate + H(+) [RHEA:24793]
  L-glutamine + H2O = L-glutamate + NH4(+) [RHEA:15889]
Step 6 of 9: imidazoleglycerol-phosphate dehydratase (EC 4.2.1.19). Genes: hisB (Rifp1Sym_cq00150, G2DFF8)
  D-erythro-1-(imidazol-4-yl)glycerol 3-phosphate = 3-(imidazol-4-yl)-2-oxopropyl phosphate + H2O [RHEA:11040]
Step 7 of 9: histidinol-phosphate transaminase (EC 2.6.1.9). Genes: hisC1 (Rifp1Sym_br00140, G2DDU4), hisC2 (Rifp1Sym_ce00140, G2DER1)
  L-histidinol phosphate + 2-oxoglutarate = 3-(imidazol-4-yl)-2-oxopropyl phosphate + L-glutamate [RHEA:23744]
Step 9 of 9: histidinol dehydrogenase (EC 1.1.1.23). Genes: hisD (Rifp1Sym_br00150, G2DDU5)
  L-histidinol + 2 NAD(+) + H2O = L-histidine + 2 NADH + 3 H(+) [RHEA:20641]

Not placed at a step:
Other members. Genes: hisZ' (Rifp1Sym_bj00090, G2DD55)
